Fatty acid and lipid metabolism

Organism: Oryza rufipogon
Source: Plant Reactome R-ORU-3906998; GO: lipid metabolic process (GO:0006629)

Inferred computationally, by protein orthology, from the curated rice pathway; names of forms and residue numbers follow that pathway's proteins.

Parent pathway: Metabolism and regulation
Contains the pathways:
- Choline biosynthesis I (followed by: Choline biosynthesis III)
- Choline biosynthesis III
- Acyl-CoA synthetase pathway
- Cholesterol biosynthesis I
- Cholesterol biosynthesis II (via 24,25-dihydrolanosterol)
- Cholesterol biosynthesis III (via desmosterol)
- Glycolipid desaturation
- Lipid-A-precursor biosynthesis
- Cardiolipin biosynthesis
- Phospholipid biosynthesis I
- Sphingolipid metabolism

Genes (sub-pathways included) (75): ORUFI01G00080, ORUFI01G00230, ORUFI01G01260, ORUFI01G04930, ORUFI01G29770, ORUFI01G30530, ORUFI01G32000, ORUFI01G34260, ORUFI01G34730, ORUFI01G36330, ORUFI01G36340, ORUFI01G36820, ORUFI01G37100, ORUFI01G37440, ORUFI01G46930, ORUFI01G48920, ORUFI02G05690, ORUFI02G20710, ORUFI02G23100, ORUFI02G26840, ORUFI02G27960, ORUFI02G30810, ORUFI02G31900, ORUFI02G32720, ORUFI02G34080, ORUFI02G38140, ORUFI03G00220, ORUFI03G01270, ORUFI03G11090, ORUFI03G11180, ORUFI03G11910, ORUFI03G13620, ORUFI03G14140, ORUFI03G20750, ORUFI03G37710, ORUFI03G39610, ORUFI05G05120, ORUFI05G12320, ORUFI05G22730, ORUFI05G23200, ORUFI05G25520, ORUFI05G26520, ORUFI05G26920, ORUFI06G06850, ORUFI06G08400, ORUFI06G14050, ORUFI06G21800, ORUFI06G21810, ORUFI06G21820, ORUFI07G00160, ORUFI07G00210, ORUFI07G06410, ORUFI07G09540, ORUFI07G11780, ORUFI07G17660, ORUFI07G24120, ORUFI08G04140, ORUFI08G18050, ORUFI09G11320, ORUFI09G12430, ORUFI09G19720, ORUFI10G00270, ORUFI10G04860, ORUFI10G06200, ORUFI10G17370, ORUFI10G20910, ORUFI10G20960, ORUFI11G00200, ORUFI11G00290, ORUFI11G15900, ORUFI11G22520, ORUFI11G25680, ORUFI12G00330, ORUFI12G04770, PSD2